Pentose and glucuronate interconversion in Deminuibacter soli

Class: Carbohydrate metabolism. Proteins placed by automatic annotation (unreviewed entries).

Member: mannonate dehydratase (EC 4.2.1.8). Genes: uxuA (DXN05_23205, A0A3E1ND56)
  D-mannonate = 2-dehydro-3-deoxy-D-gluconate + H2O [RHEA:20097]
Member: glucuronate isomerase (EC 5.3.1.12). Genes: uxaC (DXN05_07310, A0A3E1NKZ2)
  aldehydo-D-galacturonate = keto-D-tagaturonate [RHEA:27702]
  D-glucuronate = D-fructuronate [RHEA:13049]
